# Biotin Metabolism (SMP0378766)

Organism: Bacteroides fluxus YIT 12057
Category: Metabolite Pathway / Metabolic
Propagated by homology from SMP0000785

## Description
Biotin (vitamin H or vitamin B7) is the essential cofactor of biotin-dependent carboxylases, such as pyruvate carboxylase and acetyl-CoA carboxylase. In E. coli and many organisms, pimelate thioester is derived from malonyl-ACP. The pathway starts with a malonyl-[acp] interacting with S-adenosylmethionine through a biotin synthesis protein BioC resulting in an S-adenosylhomocysteine and a malonyl-[acp] methyl ester. The latter compound is then involved in the synthesis of a 3-ketoglutaryl-[acp] methyl ester through a 3-oxoacyl-[acyl-carrier-protein] synthase. The compound 3-ketoglutaryl-[acp] methyl ester is reduced by a NADPH-mediated 3-oxoacyl-[acyl-carrier-protein] reductase resulting in a 3R-hydroxyglutaryl-[acp] methyl ester. It is then dehydrated through a (3R)-hydroxymyristoyl-[acp] dehydratase producing an enoylglutaryl-[acp] methyl ester. enoylglutaryl-[acp] methyl ester is then reduced through an NADPH mediated enoyl-acp-reductase [NADH] resulting in a glutaryl-[acp] methyl ester. Continuing, glutaryl-[acp] methyl ester interacts with a malonyl-[acp] through a 3-oxoacyl-[acp] synthase 2 resulting in a 3-ketopimeloyl [acp] methyl ester then is further reduced through an NADPH 3-oxoacyl [acp] reductase producing a 3-hydroxypimeloyl-[acp] methyl ester and then dehydrated by (3R)-hydroxymyristoyl-[acp] dehydratase to produce an enoylpimeloyl-[acp] methyl ester. The product is then reduced by an NADPH-dependent enoyl-[acp]reductase resulting in a pimeloyl-[acp] methyl ester. Reacting with water through a carboxylesterase, pimeloyl-[acp] methyl ester is converted into a pimeloyl-[acp] and a methanol. The pimeloyl-acp reacts with L-alanine through an 8-amino-7-oxononanoate synthase resulting in 8-amino-7-oxononanoate which in turn reacts with S-adenosylmethionine through a 7,8-diaminonanoate transaminase resulting in an S-adenosyl-4-methylthio-2-oxobutanoate and 7,8-diaminononanoate. The latter compound is then dephosphorylated through a dethiobiotin synthetase resulting in a dethiobiotin. This compound interacts with a sulfurated[sulfur carrier), a hydrogen ion, and an S-adenosylmethionine through a biotin synthase to produce biotin and releasing L-methionine and a 5-deoxyadenosine. Finally, biotin is then metabolized by a bifunctional protein resulting in pyrophosphate and biotinyl-5-AMP which in turn reacts with the same protein (bifunctional protein birA resulting in a biotin carboxyl carrying protein. This product then enters fatty acid biosynthesis.

## Reactions among these elements
1. 3-Ketopimeloyl-[acp] methyl ester + NADPH + Hydrogen Ion => NADP + 3-Hydroxypimeloyl-[acp] methyl ester ; enzyme: 3-oxoacyl-[acyl-carrier-protein] reductase
2. 3-Ketoglutaryl-[acp] methyl ester  + NADPH + Hydrogen Ion => NADP + a 3R-hydroxyglutaryl-[acp] methyl ester; enzyme: 3-oxoacyl-[acyl-carrier-protein] reductase
3. a pimeloyl-[acp] + L-Alanine => Carbon dioxide + a holo-[acyl-carrier protein] + 8-amino-7-oxononanoic acid; enzyme: 8-amino-7-oxononanoate synthase

## Proteins
3-oxoacyl-[acyl-carrier-protein] synthase 2; 3-oxoacyl-[acyl-carrier-protein] reductase; Enoyl-[acyl-carrier-protein] reductase [NADH]; 8-amino-7-oxononanoate synthase; ATP-dependent dethiobiotin synthetase BioD

## Genes in the diagram
HMPREF9446_01444, HMPREF9446_03125, HMPREF9446_01325, lpxC, HMPREF9446_02005

## Compounds and other labels in the diagram
3-Hydroxypimeloyl-[acp] methyl ester ; 3-Ketoglutaryl-[acp] methyl ester ; 3-Ketopimeloyl-[acp] methyl ester; 5'-Deoxyadenosine; 7,8-Diaminononanoate; 8-amino-7-oxononanoic acid; a 3R-hydroxyglutaryl-[acp] methyl ester; Adenosine diphosphate; Adenosine monophosphate; Adenosine triphosphate; a holo-[acyl-carrier protein]; a malonyl-[acp]; a malonyl-[acp] methyl ester; an enoylpimeloyl-[acp] methyl ester; a pimeloyl-[acp]; a pimeloyl-[acp] methyl ester; Apo-[carboxylase]; a sulfurated [sulfur carrier]; Biotin; Biotin-Carboxyl Carrying Protein; Biotinyl-5'-AMP; Carbon dioxide; Dethiobiotin; diphosphate; Enoylglutaryl-[acp] methyl ester ; Fatty acid; Glutaryl-[acp] methyl ester ; Hydrogen Ion; L-Alanine; L-Methionine; Methanol; NADP; NADPH; Phosphate; Protein; S-Adenosyl-4-methylthio-2-oxobutanoate; S-Adenosylhomocysteine; S-Adenosylmethionine; Water